Fatty acid biosynthesis in Mesitornis unicolor

Class: Lipid metabolism. Proteins placed by automatic annotation (unreviewed entries).

Member: [acyl-carrier-protein] S-malonyltransferase (EC 2.3.1.39). Genes: N332_11508 (A0A091RPC1)
  holo-[ACP] + malonyl-CoA = malonyl-[ACP] + CoA [RHEA:41792]
Member: very-long-chain (3R)-3-hydroxyacyl-CoA dehydratase (EC 4.2.1.134). Genes: N332_12525 (A0A091QVZ6), N332_10169 (A0A091R0F1)
  a very-long-chain (3R)-3-hydroxyacyl-CoA = a very-long-chain (2E)-enoyl-CoA + H2O [RHEA:45812]
  (3R)-hydroxyhexadecanoyl-CoA = (2E)-hexadecenoyl-CoA + H2O [RHEA:39159]
